Cellular processes

Organism: Beta vulgaris
Source: Plant Reactome R-BVU-2894886; GO: cellular process (GO:0009987)

Inferred computationally, by protein orthology, from the curated rice pathway; names of forms and residue numbers follow that pathway's proteins.

Sub-pathways:
- Cell cycle

Members (sub-pathways included) (57): BVRB_1g020320, BVRB_2g046450, BVRB_9g205840, LOC104883739, LOC104883951, LOC104884463, LOC104886674, LOC104887262, LOC104887304, LOC104888021, LOC104888466, LOC104889194, LOC104889975, LOC104890137, LOC104890594, LOC104890810, LOC104890816, LOC104891078, LOC104891331, LOC104891536, LOC104892328, LOC104893213, LOC104893694, LOC104894353, LOC104894746, LOC104894762, LOC104894883, LOC104895393, LOC104896059, LOC104896137, LOC104896638, LOC104897536, LOC104897633, LOC104897931, LOC104898787, LOC104899501, LOC104899839, LOC104899840, LOC104899982, LOC104900019, LOC104901364, LOC104901424, LOC104901820, LOC104902405, LOC104902497, LOC104903927, LOC104904115, LOC104904296, LOC104904975, LOC104905521, LOC104905787, LOC104906404, LOC104906512, LOC104907896, LOC104908347, LOC104908471, LOC104908923